Vesicle trafficking > multi-pathway trafficking regulation > target membrane fusion > SNARE membrane fusion complexes > Qbc-type SNARE components > SNAP25-group component
Zea mays, MapMan bin assignment (MapMan store resource 537)

Identifier: 22.5.3.1.3.1
Parent bin: Vesicle trafficking > multi-pathway trafficking regulation > target membrane fusion > SNARE membrane fusion complexes > Qbc-type SNARE components

Genes assigned to this bin (3):
- LOC100193037 (uncharacterized LOC100193037)
- LOC100217287 (uncharacterized LOC100217287)
- LOC100383430 (SNAP25 homologous protein SNAP33)
